One subsystem of EMBL GEMs Moraxella lincolnii CCUG 9405, a genome-scale metabolic model of Moraxella lincolnii CCUG 9405: 24 reactions and 14 genes.
The model file names no subsystems; reactions are grouped by the subsystem or pathway that their identifiers have in BiGG, VMH, KEGG or MetaCyc, so a group may be only a fragment of its pathway.

- N2-Acetyl-L-ornithine + H2O => Acetate + Ornithine in the cytosol. Acetylornithine deacetylase (EC 3.5.1.16), encoded by WP_078308077.1.
- Carbamoyl phosphate + Ornithine <=> L-Citrulline + H+ + Phosphate in the cytosol. Ornithine carbamoyltransferase (EC 2.1.3.3), no gene assigned.
- L-Aspartate + ATP + L-Citrulline => AMP + N(omega)-(L-Arginino)succinate + H+ + Diphosphate in the cytosol. Argininosuccinate synthase (EC 6.3.4.5), encoded by WP_078306565.1.
- N(omega)-(L-Arginino)succinate <=> L-Arginine + Fumarate in the cytosol. Argininosuccinate lyase (EC 4.3.2.1), encoded by WP_078306369.1 or WP_078306565.1.
- L-Arginine + H+ => Agmatine + CO2 in the cytosol. Arginine decarboxylase (EC 4.1.1.19), no gene assigned.
- Agmatine + H2O => Putrescine + Urea in the cytosol. Agmatinase (EC 3.5.3.11), encoded by WP_078307508.1.
- H+ + Ornithine => CO2 + Putrescine in the cytosol. Ornithine Decarboxylase (EC 4.1.1.17), encoded by WP_078306401.1.
- N-Acetyl-L-glutamate 5-semialdehyde + Nicotinamide adenine dinucleotide phosphate + Phosphate <=> N-Acetyl-L-glutamyl 5-phosphate + H+ + Nicotinamide adenine dinucleotide phosphate - reduced in the cytosol. N-acetyl-g-glutamyl-phosphate reductase (EC 1.2.1.38), no gene assigned.
- H2O + L-Prolinylglycine => Glycine + L-Proline in the cytosol. Aminopeptidase (pro-gly), encoded by WP_078306338.1 or WP_078307006.1 or WP_078308261.1.
- Flavin adenine dinucleotide oxidized + L-Proline => 1-Pyrroline-5-carboxylate + Flavin adenine dinucleotide reduced + H+ in the cytosol. Proline dehydrogenase (EC 1.5.99.8), encoded by WP_078306706.1.
- 1-Pyrroline-5-carboxylate + 2 H2O + Nicotinamide adenine dinucleotide => L-Glutamate + H+ + Nicotinamide adenine dinucleotide - reduced in the cytosol. 1-pyrroline-5-carboxylate dehydrogenase (EC 1.5.1.12), encoded by WP_078306706.1.
- Acetyl-CoA + L-Glutamate => N-Acetyl-L-glutamate + Coenzyme A + H+ in the cytosol. N-acetylglutamate synthase (EC 2.3.1.1), no gene assigned.
- N-Acetyl-L-glutamate + ATP => N-Acetyl-L-glutamyl 5-phosphate + ADP in the cytosol. Acetylglutamate kinase (EC 2.7.2.8), no gene assigned.
- L-Glutamate + 2-keto-4-methylthiobutyrate => 2-Oxoglutarate + L-Methionine in the cytosol. 2-keto-4-methylthiobutyrate transamination (EC 2.6.1.5, 2.6.1.57), encoded by WP_078306464.1.
- 1-Pyrroline-5-carboxylate + 2 H+ + Nicotinamide adenine dinucleotide phosphate - reduced => Nicotinamide adenine dinucleotide phosphate + L-Proline in the cytosol. Pyrroline-5-carboxylate reductase (EC 1.5.1.2), encoded by WP_078307925.1.
- 2 ATP + L-Glutamine + H2O + Bicarbonate => 2 ADP + Carbamoyl phosphate + L-Glutamate + 2 H+ + Phosphate in the cytosol. Carbamoyl-phosphate synthase (glutamine-hydrolysing) (EC 6.3.5.5), encoded by WP_078308032.1 or WP_078308037.1 or (WP_078308032.1 and WP_078308037.1).
- 5-Methylthio-D-ribose + ATP => ADP + H+ + 5-Methylthio-5-deoxy-D-ribose 1-phosphate in the cytosol. 5-methylthioribose kinase (EC 2.7.1.100), no gene assigned.
- 5-Methylthio-5-deoxy-D-ribose 1-phosphate <=> 5-Methylthio-5-deoxy-D-ribulose 1-phosphate in the cytosol. 5-methylthioribose-1-phosphate isomerase (EC 5.3.1.23), no gene assigned.
- 5-Methylthio-5-deoxy-D-ribulose 1-phosphate => H2O + 2,3-diketo-5-methylthio-1-phosphopentane in the cytosol. 5-Methylthio-5-deoxy-D-ribulose 1-phosphate dehydratase (EC 4.2.1.109), no gene assigned.
- 3 H2O + 2,3-diketo-5-methylthio-1-phosphopentane => Formate + 6 H+ + Phosphate + 2-keto-4-methylthiobutyrate in the cytosol. 2 3 diketo 5 methylthio 1 phosphopentane degradation reaction, no gene assigned.
- N-Acetyl-L-glutamate 5-semialdehyde + H2O => Acetate + L-Glutamate 5-semialdehyde in the cytosol. N-acetylornithine deacetylase, encoded by WP_078308077.1.
- L-Glutamate 5-semialdehyde => 1-Pyrroline-5-carboxylate + H+ + H2O in the cytosol. L-glutamate 5-semialdehyde dehydratase (spontaneous), spontaneous (no gene).
- H2O + Nicotinamide adenine dinucleotide + Succinic semialdehyde => 2 H+ + Nicotinamide adenine dinucleotide - reduced + Succinate in the cytosol. Succinate-semialdehyde dehydrogenase (NAD) (EC 1.2.1.24), encoded by WP_078307723.1.
- H2O + Nicotinamide adenine dinucleotide phosphate + Succinic semialdehyde => 2 H+ + Nicotinamide adenine dinucleotide phosphate - reduced + Succinate in the cytosol. Succinate-semialdehyde dehydrogenase (NADP) (EC 1.2.1.79), encoded by WP_078307723.1.

Subsystem: Arginine and proline metabolism